One subsystem of Alloclostridium_intestinigallinarum_corn_gapFilled_adapted (ParkinsonLab/Chicken_microbiome), a genome-scale metabolic model of Candidatus Alloclostridium intestinigallinarum: 3 reactions and 2 genes.

1. dTTP:alpha-D-glucose-1-phosphate thymidylyltransferase, EC 2.7.7.24
   Glucose-1-phosphate + TTP ⇌ PPi + dTDPglucose  (cytosol)
   Genes: k141_1263_2884_3735
   KEGG R02328; MetaNetX MNXR99846

2. dTDPglucose 4,6-hydro-lyase, EC 4.2.1.46
   dTDPglucose → H2O + dTDP-4-oxo-6-deoxy-D-glucose  (cytosol)
   Genes: k141_1263_1855_2838
   KEGG R06513; MetaNetX MNXR104761

3. dTDP-4-dehydro-6-deoxy-D-glucose 3,5-epimerase, EC 5.1.3.13
   dTDP-4-oxo-6-deoxy-D-glucose ⇌ dTDP-4-oxo-L-rhamnose  (cytosol)
   KEGG R06514; MetaNetX MNXR104759

Genes: k141_1263_2884_3735, k141_1263_1855_2838

Subsystem: dTDP-4-O-demethyl-beta-L-noviose biosynthesis